cis-vaccenate biosynthesis

Organism: Streptococcus pneumoniae D39
Source: SPNE373153Cyc 17.0 (computationally predicted pathway/genome database)

Steps:
1. a palmitoleoyl-[acp] + a malonyl-[acp] => a 3-oxo-cis-vaccenoyl-[acp] + CO2 + a holo-[acyl-carrier protein] (EC 2.3.1.179; 2.3.1.179-RXN)
   no enzyme is linked to this step in the database
2. a 3-oxo-cis-vaccenoyl-[acp] + NADPH + H+ => a (R)-3-hydroxy-cis-vaccenoyl-[acp] + NADP+ (EC 1.1.1.100; RXN-9556)
   no enzyme is linked to this step in the database
3. a (R)-3-hydroxy-cis-vaccenoyl-[acp] => a cis-vaccen-2-enoyl-[acp] + H2O (EC 4.2.1.59; RXN-9557)
   no enzyme is linked to this step in the database
4. a cis-vaccen-2-enoyl-[acp] + NADPH + H+ => a cis-vaccenoyl-[acp] + NADP+ (EC 1.3.1.9; RXN-9558)
   no enzyme is linked to this step in the database
5. a cis-vaccenoyl-[acp] + H2O => cis-vaccenate + a holo-[acyl-carrier protein] + H+ (EC 3.1.2.14; RXN-9555)
   no enzyme is linked to this step in the database

Genes (1): fabG

Identifier: PWY-5973
Synonyms: cis vaccenic acid acid biosynthesis
Pathway class: Fatty Acid Biosynthesis
Part of: superpathway of unsaturated fatty acids biosynthesis (E. coli)
Linked pathways: a palmitoleoyl-[acp] -> palmitoleate biosynthesis I
Evidence: computational
